Pathway: One carbon pool by folate - Mycolicibacterium smegmatis MC2 155
KEGG pathway msg00670
Organism: Mycolicibacterium smegmatis MC2 155 (Prokaryotes > Bacteria > Actinomycetota > Mycolicibacterium)
Genes are placed on KEGG's reference pathway by orthology. The organism may not use every step.
Class: Metabolism > Metabolism of cofactors and vitamins

[Cysteine biosynthesis, homocysteine + serine => cysteine (module M00338, complete in this genome)]
1) L-Serine + L-Homocysteine => L-Cystathionine. L-Serine + L-Homocysteine <=> L-Cystathionine + H2O (R01290, EC 4.2.1.22). Catalysed by cystathionine beta-synthase: cbs (MSMEI_5131).
2) L-Cystathionine => L-Cysteine. L-Cystathionine + H2O <=> L-Cysteine + Ammonia + 2-Oxobutanoate (R01001, EC 4.4.1.1). Catalysed by cystathionine gamma-lyase: MSMEI_2334.

[Methionine degradation (module M00035, partly present)]
1) L-Methionine => S-Adenosyl-L-methionine. Orthophosphate + Diphosphate + S-Adenosyl-L-methionine <=> ATP + L-Methionine + H2O (R00177, EC 2.5.1.6). Catalysed by S-adenosylmethionine synthetase: metK (MSMEI_2979).
2) S-Adenosyl-L-methionine => S-Adenosyl-L-homocysteine. Reaction R04858. No gene is listed for this step.
3) S-Adenosyl-L-homocysteine => L-Homocysteine. S-Adenosyl-L-homocysteine + H2O <=> Adenosine + L-Homocysteine (R00192, EC 3.13.2.1). Catalysed by adenosylhomocysteinase: ahcY (MSMEI_1801).
4) L-Serine + L-Homocysteine => L-Cystathionine. Reaction R01290 (cbs), as in step 1 of module M00338.

[C1-unit interconversion, prokaryotes (module M00140, partly present)]
1) Tetrahydrofolate <=> 5,10-Methylenetetrahydrofolate. 5,10-Methylenetetrahydrofolate + Glycine + H2O <=> Tetrahydrofolate + L-Serine (R00945, EC 2.1.2.1). Catalysed by glycine hydroxymethyltransferase: MSMEI_5111.
2) 5,10-Methylenetetrahydrofolate <=> 5,10-Methenyltetrahydrofolate. 5,10-Methylenetetrahydrofolate + NADP+ <=> 5,10-Methenyltetrahydrofolate + NADPH (R01220, EC 1.5.1.5). Catalysed by methylenetetrahydrofolate dehydrogenase (NADP+) / methenyltetrahydrofolate cyclohydrolase: folD (MSMEI_1607).
3) 5,10-Methenyltetrahydrofolate <=> 10-Formyltetrahydrofolate. 5,10-Methenyltetrahydrofolate + H2O <=> 10-Formyltetrahydrofolate + H+ (R01655, EC 3.5.4.9). Catalysed by methylenetetrahydrofolate dehydrogenase (NADP+) / methenyltetrahydrofolate cyclohydrolase: folD.
4) 10-Formyltetrahydrofolate <=> Tetrahydrofolate. Reaction R00943. No gene is listed for this step.

[Further reactions]
- Betaine aldehyde => Betaine. Betaine aldehyde + NAD+ + H2O <=> Betaine + NADH + 2 H+ (R02565, EC 1.2.1.8). Catalysed by betaine-aldehyde dehydrogenase: MSMEI_1625.
- Betaine aldehyde => Betaine. Betaine aldehyde + NADP+ + H2O <=> Betaine + NADPH + 2 H+ (R02566, EC 1.2.1.8). Catalysed by betaine-aldehyde dehydrogenase: MSMEI_1625.
- 5-Methyltetrahydrofolate <=> Tetrahydrofolate. 5-Methyltetrahydrofolate + L-Homocysteine <=> Tetrahydrofolate + L-Methionine (R00946, EC 2.1.1.13). Catalysed by 5-methyltetrahydrofolate--homocysteine methyltransferase: MSMEI_4087.
- Tetrahydrofolate <=> 5,10-Methylenetetrahydrofolate. [Protein]-S8-aminomethyldihydrolipoyllysine + Tetrahydrofolate <=> Dihydrolipoylprotein + 5,10-Methylenetetrahydrofolate + Ammonia (R04125, EC 2.1.2.10). Catalysed by glycine cleavage system T protein (aminomethyltransferase): gcvT (MSMEI_4177).
- 5,10-Methylenetetrahydrofolate <=> Dihydrofolate. dUMP + 5,10-Methylenetetrahydrofolate <=> Dihydrofolate + dTMP (R02101, EC 2.1.1.45). Catalysed by thymidylate synthase: thyA (MSMEI_2606).
- Dihydrofolate <=> Tetrahydrofolate. Tetrahydrofolate + NAD+ <=> Dihydrofolate + NADH + H+ (R00936, EC 1.5.1.3). Catalysed by dihydrofolate reductase: folA (MSMEI_2607).
- Dihydrofolate <=> Tetrahydrofolate. Tetrahydrofolate + NADP+ <=> Dihydrofolate + NADPH + H+ (R00939, EC 1.5.1.3). Catalysed by dihydrofolate reductase: folA.
- 5,10-Methylenetetrahydrofolate <=> Tetrahydrofolate. 5,10-Methylenetetrahydrofolate + dUMP + NADPH + H+ <=> Tetrahydrofolate + dTMP + NADP+ (R06613, EC 2.1.1.148). Catalysed by thymidylate synthase (FAD): thyX (MSMEI_2618).
- 5,10-Methenyltetrahydrofolate => Folinic acid. Folinic acid <=> 5,10-Methenyltetrahydrofolate + H2O (R02300, EC 2.1.2.10). Catalysed by glycine cleavage system T protein (aminomethyltransferase): gcvT.
- Folinic acid => 5,10-Methenyltetrahydrofolate. ATP + Folinic acid + H+ <=> ADP + Orthophosphate + 5,10-Methenyltetrahydrofolate (R02301, EC 6.3.3.2). Catalysed by 5-formyltetrahydrofolate cyclo-ligase: MSMEI_5322.
- 5,10-Methenyltetrahydrofolate => Tetrahydrofolate. 5'-Phosphoribosylglycinamide + 5,10-Methenyltetrahydrofolate + H2O <=> 5'-Phosphoribosyl-N-formylglycinamide + Tetrahydrofolate (R04326, EC 2.1.2.2). Catalysed by phosphoribosylglycinamide formyltransferase 1: purN (MSMEI_5364).
- 10-Formyltetrahydrofolate => Tetrahydrofolate. 10-Formyltetrahydrofolate + H2O <=> Formate + Tetrahydrofolate (R00944, EC 3.5.1.10). Catalysed by formyltetrahydrofolate deformylase: purU (MSMEI_2148).
- 10-Formyltetrahydrofolate <=> Tetrahydrofolate. 10-Formyltetrahydrofolate + 5'-Phosphoribosylglycinamide <=> Tetrahydrofolate + 5'-Phosphoribosyl-N-formylglycinamide (R04325, EC 2.1.2.2). Catalysed by phosphoribosylglycinamide formyltransferase 1: purN.
- 10-Formyltetrahydrofolate <=> Tetrahydrofolate. 10-Formyltetrahydrofolate + 1-(5'-Phosphoribosyl)-5-amino-4-imidazolecarboxamide <=> Tetrahydrofolate + 1-(5'-Phosphoribosyl)-5-formamido-4-imidazolecarboxamide (R04560, EC 2.1.2.3). Catalysed by phosphoribosylaminoimidazolecarboxamide formyltransferase / IMP cyclohydrolase: purH (MSMEI_5363).
- Folate => Tetrahydrofolate. Tetrahydrofolate + 2 NAD+ <=> Folate + 2 NADH + 2 H+ (R00937, EC 1.5.1.3). Catalysed by dihydrofolate reductase: folA.
- Folate => Tetrahydrofolate. Tetrahydrofolate + 2 NADP+ <=> Folate + 2 NADPH + 2 H+ (R00940, EC 1.5.1.3). Catalysed by dihydrofolate reductase: folA.
- Folate <=> Dihydrofolate. Dihydrofolate + NAD+ <=> Folate + NADH + H+ (R02235, EC 1.5.1.3). Catalysed by dihydrofolate reductase: folA.
- Folate <=> Dihydrofolate. Dihydrofolate + NADP+ <=> Folate + NADPH + H+ (R02236, EC 1.5.1.3). Catalysed by dihydrofolate reductase: folA.

[Other genes on the map]
- gcvP (MSMEI_3557): Glycine dehydrogenase GcvB [K00281; EC 1.4.4.2]
- lpd (MSMEI_0882): Dihydrolipoyl dehydrogenase [K00382; EC 1.8.1.4]
- lpd (MSMEI_4336): Dihydrolipoyl dehydrogenase [K00382; EC 1.8.1.4]
- gcvH (MSMEI_3562): Glycine cleavage system H protein [K02437]

[Compounds on the reference map, across all species]
ATP; S-Adenosyl-L-methionine; S-Adenosyl-L-homocysteine; Glycine; L-Serine; L-Methionine; L-Cysteine; Tetrahydrofolate; Choline; 5,10-Methylenetetrahydrofolate; L-Homocysteine; Adenosine; Sarcosine; 10-Formyltetrahydrofolate; dTMP; dUMP; Dihydrofolate; 5-Methyltetrahydrofolate; 5,10-Methenyltetrahydrofolate; Folate; Betaine aldehyde; 5-Formiminotetrahydrofolate; Betaine; N,N-Dimethylglycine; L-Cystathionine; Folinic acid

[Modules complete in this genome]
- Tetrahydrofolate biosynthesis, GTP => THF (M00126)
- Cysteine biosynthesis, homocysteine + serine => cysteine (M00338)
- Glycine cleavage system (M00621)

[Related pathways]
- Glycine, serine and threonine metabolism; Cysteine and methionine metabolism; Folate biosynthesis
